Salicylic acid signaling

Organism: Capsella rubella
Source: Plant Reactome R-CRU-6788019

Inferred computationally, by protein orthology, from the curated rice pathway; names of forms and residue numbers follow that pathway's proteins.

Parent pathway: Hormone signaling, transport, and metabolism

Steps (the source gives no order; links and order are inferred where one step's product is used by another):

Step 1: NPR1/NH1 activated by SA and Cu2+
Inputs: Cu2+ + ST + Homologues of OsNH1/NPR1 like (OS01G0194300)
Outputs: activated NPR1/NH1
Compartment: cytosol
Where:
  ST = salicylate
  Homologues of OsNH1/NPR1 like (OS01G0194300) = any of Carubv10020031m, Carubv10004416m
  activated NPR1/NH1 = complex of Cu2+, ST, Homologues of OsNH1/NPR1 like (OS01G0194300)
Next: step 2

Step 2: Nuclear uptake of activated NPR1/NH1
Inputs: activated NPR1/NH1 [cytosol]
Outputs: activated NPR1/NH1 [nucleoplasm]
Next: step 3

Step 3: TGA2/4 like binds activated NPR1/NH1
Inputs: activated NPR1/NH1 + TGA2/4 like
Outputs: TGA/activated NPR1
Compartment: nucleoplasm
Where:
  TGA2/4 like = any of Homologues of OS03G0318600, Carubv10011576m
  Homologues of OS03G0318600 = any of Carubv10015943m, Carubv10001414m, Carubv10001413m, Carubv10001409m
  TGA/activated NPR1 = complex of activated NPR1/NH1, TGA2/4 like

Step 4: Cu2+ Salicylic acid activate NPR3/NPR4
Inputs: Homologues of OsNH3/OsNH2/NPR3/NPR4 Like (OS01G0767900) + Cu2+ + ST
Outputs: activated NPR3/NPR4
Compartment: cytosol
Where:
  Homologues of OsNH3/OsNH2/NPR3/NPR4 Like (OS01G0767900) = any of Carubv10006486m, Carubv10026146m
  activated NPR3/NPR4 = complex of Cu2+, ST, Homologues of OsNH3/OsNH2/NPR3/NPR4 Like (OS01G0767900)
Next: step 5

Step 5: Proteasomal degradation of OsNH1/NPR1 like
Inputs: Homologues of OsNH1/NPR1 like (OS01G0194300)
Compartment: cytosol
Positive regulators: activated NPR3/NPR4

Step 6: Transcription of JAZ8 like
Outputs: JAZ8 like
Compartment: nucleoplasm
Where:
  JAZ8 like = any of Homologues of JAZ (Os03g0180800), Homologues of JAZ1 like (LOC_Os03g28940)
  Homologues of JAZ (Os03g0180800) = any of Carubv10020780m, Carubv10012517m, Carubv10014066m
  Homologues of JAZ1 like (LOC_Os03g28940) = any of Carubv10010018m, Carubv10020844m

Step 7: Transcription of OSNAC4
Outputs: Homologues of OsNAC4 (Os01g0816100)
Compartment: nucleoplasm
Positive regulators: Phosphorylated WRKY 45
Where:
  Homologues of OsNAC4 (Os01g0816100) = any of Carubv10026953m, Carubv10009926m, Carubv10020834m, Carubv10003254m

Step 8: SA binds and activates OsMPK6
Inputs: ST + Homologues of MPK6(Os10g0533600)
Outputs: activated MPK6
Compartment: cytosol
Where:
  Homologues of MPK6(Os10g0533600) = any of Carubv10019032m, Carubv10023366m
  activated MPK6 = complex of ST, Homologues of MPK6(Os10g0533600)

Step 9: Homologous recombiantion DNA repair (RAD51)
Inputs: Carubv10001345m + DNA breakage
Outputs: Homologous recombination/ DNA repair
Compartment: nucleoplasm
Positive regulators: salicylate

Genes (21): Carubv10001345m, Carubv10001409m, Carubv10001413m, Carubv10001414m, Carubv10003254m, Carubv10004416m, Carubv10006486m, Carubv10009926m, Carubv10010018m, Carubv10011576m, Carubv10012517m, Carubv10014066m, Carubv10015943m, Carubv10019032m, Carubv10020031m, Carubv10020780m, Carubv10020834m, Carubv10020844m, Carubv10023366m, Carubv10026146m, Carubv10026953m